L-tryptophan biosynthesis in Stieleria varia

Class: Amino-acid biosynthesis. Proteins placed by automatic annotation (unreviewed entries).

Sub-pathway: L-tryptophan from chorismate
Step 1 of 5: anthranilate synthase (EC 4.1.3.27). Genes: trpE (Pla52n_08700, A0A5C6B8I7)
  chorismate + L-glutamine = anthranilate + pyruvate + L-glutamate + H(+) [RHEA:21732]
Step 2 of 5: anthranilate phosphoribosyltransferase (EC 2.4.2.18). Genes: trpD2 (Pla52n_35650, A0A5C6ARD1)
  N-(5-phospho-beta-D-ribosyl)anthranilate + diphosphate = 5-phospho-alpha-D-ribose 1-diphosphate + anthranilate [RHEA:11768]
Step 3 of 5: phosphoribosylanthranilate isomerase (EC 5.3.1.24). Genes: trpF (Pla52n_38080, A0A5C6AU68)
  N-(5-phospho-beta-D-ribosyl)anthranilate = 1-(2-carboxyphenylamino)-1-deoxy-D-ribulose 5-phosphate [RHEA:21540]
Step 4 of 5: indole-3-glycerol-phosphate synthase (EC 4.1.1.48). Genes: trpC (Pla52n_65740, A0A5C5ZZ44)
  1-(2-carboxyphenylamino)-1-deoxy-D-ribulose 5-phosphate + H(+) = (1S,2R)-1-C-(indol-3-yl)glycerol 3-phosphate + CO2 + H2O [RHEA:23476]
Step 5 of 5: tryptophan synthase (EC 4.2.1.20). Genes: trpA (Pla52n_57510, A0A5C6A6F6), trpB (Pla52n_51320, A0A5C6AHG2)
  (1S,2R)-1-C-(indol-3-yl)glycerol 3-phosphate + L-serine = D-glyceraldehyde 3-phosphate + L-tryptophan + H2O [RHEA:10532]
